Thiamine diphosphate biosynthesis in Halogeometricum limi

Class: Cofactor biosynthesis. Proteins placed by automatic annotation (unreviewed entries).

Sub-pathway: 4-methyl-5-(2-phosphoethyl)-thiazole from 5-(2-hydroxyethyl)-4-methylthiazole
Step 1 of 1: hydroxyethylthiazole kinase (EC 2.7.1.50). Genes: thiM (SAMN04488124_2894, A0A1I6I9H6)
  5-(2-hydroxyethyl)-4-methylthiazole + ATP = 4-methyl-5-(2-phosphooxyethyl)-thiazole + ADP + H(+) [RHEA:24212]

Sub-pathway: thiamine phosphate from 4-amino-2-methyl-5-diphosphomethylpyrimidine and 4-methyl-5-(2-phosphoethyl)-thiazole
Step 1 of 1: thiamine phosphate synthase (EC 2.5.1.3). Genes: thiE (SAMN04488124_2893, A0A1I6IAJ6)
  4-methyl-5-(2-phosphooxyethyl)-thiazole + 4-amino-2-methyl-5-(diphosphooxymethyl)pyrimidine + H(+) = thiamine phosphate + diphosphate [RHEA:22328]
  2-(2-carboxy-4-methylthiazol-5-yl)ethyl phosphate + 4-amino-2-methyl-5-(diphosphooxymethyl)pyrimidine + 2 H(+) = thiamine phosphate + CO2 + diphosphate [RHEA:47848]
  2-[(2R,5Z)-2-carboxy-4-methylthiazol-5(2H)-ylidene]ethyl phosphate + 4-amino-2-methyl-5-(diphosphooxymethyl)pyrimidine + 2 H(+) = thiamine phosphate + CO2 + diphosphate [RHEA:47844]

Sub-pathway: thiamine diphosphate from thiamine phosphate
Step 1 of 1: thiamine-phosphate kinase (EC 2.7.4.16). Genes: thiL (SAMN04488124_1813, A0A1I6H5U8)
  thiamine phosphate + ATP = thiamine diphosphate + ADP [RHEA:15913]

Not placed at a step:
Member: tRNA uracil 4-sulfurtransferase (EC 2.8.1.4). Genes: thiI (SAMN04488124_3523, A0A1I6IQN6)
  [ThiI sulfur-carrier protein]-S-sulfanyl-L-cysteine + a uridine in tRNA + 2 reduced [2Fe-2S]-[ferredoxin] + ATP + H(+) = [ThiI sulfur-carrier protein]-L-cysteine + a 4-thiouridine in tRNA + 2 oxidized [2Fe-2S]-[ferredoxin] + AMP + diphosphate [RHEA:24176]
  [ThiS sulfur-carrier protein]-C-terminal Gly-Gly-AMP + S-sulfanyl-L-cysteinyl-[cysteine desulfurase] + AH2 = [ThiS sulfur-carrier protein]-C-terminal-Gly-aminoethanethioate + L-cysteinyl-[cysteine desulfurase] + A + AMP + 2 H(+) [RHEA:43340]
Member: phosphomethylpyrimidine synthase (EC 4.1.99.17). Genes: thiC (SAMN04488124_3592, A0A1I6IRU3)
  5-amino-1-(5-phospho-beta-D-ribosyl)imidazole + S-adenosyl-L-methionine = 4-amino-2-methyl-5-(phosphooxymethyl)pyrimidine + CO + 5'-deoxyadenosine + formate + L-methionine + 3 H(+) [RHEA:24840]
Member: sulfide-dependent adenosine diphosphate thiazole synthase (EC 2.4.2.59). Genes: thi4 (SAMN04488124_0851, A0A1I6G4K7)
  hydrogen sulfide + glycine + NAD(+) = ADP-5-ethyl-4-methylthiazole-2-carboxylate + nicotinamide + 3 H2O + H(+) [RHEA:55704]
